Organism: Pantherophis guttatus. Proteins placed by automatic annotation (unreviewed entries).

Sub-pathway: serotonin from L-tryptophan
Step 1 of 2: tryptophan 5-monooxygenase (EC 1.14.16.4). Genes: TPH2 (A0A6P9AN63), TPH1 (A0A6P9BSC7)
  (6R)-L-erythro-5,6,7,8-tetrahydrobiopterin + L-tryptophan + O2 = 5-hydroxy-L-tryptophan + (4aS,6R)-4a-hydroxy-L-erythro-5,6,7,8-tetrahydrobiopterin [RHEA:16709]

Pathway: serotonin biosynthesis (aromatic compound metabolism) in Pantherophis guttatus.
